One subsystem of EMBL GEMs Cyclobacterium halophilum IBRC M 10761, a genome-scale metabolic model of Cyclobacterium halophilum IBRC M 10761: 6 reactions and 12 genes.
The model file names no subsystems; reactions are grouped by the subsystem or pathway that their identifiers have in BiGG, VMH, KEGG or MetaCyc, so a group may be only a fragment of its pathway.

1. Alanine racemase, EC 5.1.1.1
   L-Alanine ⇌ D-Alanine  (cytosol)
   Genes: WP_092172639.1

2. L-alanine transaminase, EC 2.6.1.2
   2-Oxoglutarate + L-Alanine ⇌ L-Glutamate + Pyruvate  (cytosol)
   Genes: WP_092170551.1

3. Aspartate transaminase, EC 2.6.1.1
   2-Oxoglutarate + L-Aspartate ⇌ L-Glutamate + Oxaloacetate  (cytosol)
   Genes: WP_092170551.1 or WP_092171054.1 or WP_092171800.1 or WP_092172894.1 or WP_092174402.1 or WP_092177942.1

4. L-asparaginase, EC 3.5.1.38
   L-Asparagine + H2O → L-Aspartate + Ammonium  (cytosol)
   Genes: WP_092172782.1 or WP_092175490.1 or WP_092178053.1

5. Asparagine synthase (glutamine-hydrolysing), EC 6.3.5.4
   L-Aspartate + ATP + L-Glutamine + H2O → AMP + L-Asparagine + L-Glutamate + H+ + Diphosphate  (cytosol)
   Genes: WP_092172262.1

6. Asparagine synthetase, EC 6.3.1.1
   L-Aspartate + ATP + Ammonium → AMP + L-Asparagine + H+ + Diphosphate  (cytosol)
   Genes: WP_092172782.1 or WP_092178636.1

Genes: WP_092172639.1, WP_092170551.1, WP_092172782.1, WP_092175490.1, WP_092178053.1, WP_092172262.1, WP_092178636.1, WP_092171054.1, WP_092171800.1, WP_092172894.1, WP_092174402.1, WP_092177942.1

Subsystem: Alanine and Aspartate Metabolism